Pathway: Integrated stress response (ISR) signaling pathway - Aeromonas simiae
KEGG pathway asim04156
Organism: Aeromonas simiae (Prokaryotes > Bacteria > other Gammaproteobacteria > Aeromonas)
Projected from a reference pathway through KEGG orthologs, so not all of it need apply to this organism.
Class: Cellular Processes > Cell growth and death

Genes:
htpG (FE240_10395): molecular chaperone HtpG [K04079]
FE240_02905: tRNA-Met [K14230]
FE240_07975: tRNA-Met [K14230]
FE240_07980: tRNA-Met [K14230]
FE240_07985: tRNA-Met [K14230]
FE240_07990: tRNA-Met [K14230]
FE240_07995: tRNA-Met [K14230]
FE240_08000: tRNA-Met [K14230]
FE240_08005: tRNA-Met [K14230]
FE240_14050: tRNA-Met [K14230]
FE240_14065: tRNA-Met [K14230]
FE240_14080: tRNA-Met [K14230]
FE240_15285: tRNA-Met [K14230]
dnaK (FE240_05010): molecular chaperone DnaK [K04043]
groL (FE240_01055): chaperonin GroEL [K04077; EC 5.6.1.7]
